L-proline biosynthesis in Microbulbifer donghaiensis

Class: Amino-acid biosynthesis. Proteins placed by automatic annotation (unreviewed entries).

Sub-pathway: L-glutamate 5-semialdehyde from L-glutamate
Step 1 of 2: glutamate 5-kinase (EC 2.7.2.11). Genes: proB (SAMN04487965_3495, A0A1M5HUP0)
  L-glutamate + ATP = L-glutamyl 5-phosphate + ADP [RHEA:14877]
Step 2 of 2: glutamate-5-semialdehyde dehydrogenase (EC 1.2.1.41). Genes: proA (SAMN04487965_1252, A0A1M4YIC3)
  L-glutamate 5-semialdehyde + phosphate + NADP(+) = L-glutamyl 5-phosphate + NADPH + H(+) [RHEA:19541]

Sub-pathway: L-proline from L-glutamate 5-semialdehyde
Step 1 of 1: pyrroline-5-carboxylate reductase (EC 1.5.1.2). Genes: proC (SAMN04487965_2755, A0A1M5EP84)
  L-proline + NAD(+) = (S)-1-pyrroline-5-carboxylate + NADH + 2 H(+) [RHEA:14105]
  L-proline + NADP(+) = (S)-1-pyrroline-5-carboxylate + NADPH + 2 H(+) [RHEA:14109]
